A KEGG organism pathway
Organism: Actinoalloteichus fjordicus (Prokaryotes > Bacteria > Actinomycetota > Actinoalloteichus)
Derived from the reference map by orthology, which does not show that the pathway is active here.

## Reaction sequence 1 (genes listed for only part of it)
1. Geranylgeranyl diphosphate => Prephytoene diphosphate. 2 Geranylgeranyl diphosphate <=> Diphosphate + Prephytoene diphosphate (R02065, EC 2.5.1.32). Catalysed by 15-cis-phytoene synthase: UA74_10150, UA74_18680.
2. Prephytoene diphosphate => 15-cis-Phytoene. Prephytoene diphosphate <=> Diphosphate + 15-cis-Phytoene (R04218, EC 2.5.1.32). Catalysed by 15-cis-phytoene synthase: UA74_10150, UA74_18680.
3. 15-cis-Phytoene => 15,9'-dicis-Phytofluene. Reaction R09653. No gene is listed for this step.
4. 15,9'-dicis-Phytofluene => 9,15,9'-tricis-zeta-Carotene. Reaction R09654. No gene is listed for this step.
5. 9,15,9'-tricis-zeta-Carotene => 9,9'-dicis-zeta-Carotene. Reaction R09655. No gene is listed for this step.
6. 9,9'-dicis-zeta-Carotene => 7,9,9'-tricis-Neurosporene. Reaction R09656. No gene is listed for this step.
7. 7,9,9'-tricis-Neurosporene => 7,9,7',9'-tetracis-Lycopene. Reaction R09658. No gene is listed for this step.
8. 7,9,7',9'-tetracis-Lycopene => Lycopene. Reaction R07512. No gene is listed for this step.
9. From the product of step 2: 15-cis-Phytoene => all-trans-Phytofluene. 15-cis-Phytoene + Acceptor <=> all-trans-Phytofluene + Reduced acceptor (R09692, EC 1.3.99.28, 1.3.99.29, 1.3.99.31). Catalysed by phytoene desaturase: UA74_10145.
10. all-trans-Phytofluene => all-trans-zeta-Carotene. all-trans-Phytofluene + Acceptor <=> all-trans-zeta-Carotene + Reduced acceptor (R04787, EC 1.3.99.28, 1.3.99.29, 1.3.99.31). Catalysed by phytoene desaturase: UA74_10145.
11. all-trans-zeta-Carotene => all-trans-Neurosporene. all-trans-zeta-Carotene + Reduced acceptor + Oxygen <=> all-trans-Neurosporene + 2 H2O + Acceptor (R04798, EC 1.3.99.26, 1.3.99.28, 1.3.99.31). Catalysed by phytoene desaturase: UA74_10145.
12. all-trans-Neurosporene => Lycopene. all-trans-Neurosporene + Reduced acceptor + Oxygen <=> Lycopene + Acceptor + 2 H2O (R04800, EC 1.3.99.26, 1.3.99.31). Catalysed by phytoene desaturase: UA74_10145.

## Reaction sequence 2 (genes listed for only part of it)
1. Lycopene <=> gamma-Carotene (R05341, EC 5.5.1.19). Catalysed by lycopene beta-cyclase: UA74_12575.
2. gamma-Carotene <=> beta-Carotene (R03824, EC 5.5.1.19). Catalysed by lycopene beta-cyclase: UA74_12575.
3. beta-Carotene => beta-Cryptoxanthin. Reaction R07558. No gene is listed for this step.
4. beta-Cryptoxanthin => Zeaxanthin. Reaction R07559. No gene is listed for this step.

## Further reactions
- delta-Carotene <=> alpha-Carotene (R06962, EC 5.5.1.19). Catalysed by lycopene beta-cyclase: UA74_12575.
- Prephytoene diphosphate => 15-cis-Phytoene. Prephytoene diphosphate <=> all-trans-Phytoene + Diphosphate (R07270, EC 2.5.1.32). Catalysed by 15-cis-phytoene synthase: UA74_10150, UA74_18680.
- all-trans-Neurosporene <=> beta-Zeacarotene (R04801, EC 5.5.1.19). Catalysed by lycopene beta-cyclase: UA74_12575.
- beta-Zeacarotene <=> 7,8-Dihydro-beta-carotene (R07856, EC 5.5.1.19). Catalysed by lycopene beta-cyclase: UA74_12575.

The pathway described above: Carotenoid biosynthesis - Actinoalloteichus fjordicus
KEGG pathway acad00906
Class: Metabolism > Metabolism of terpenoids and polyketides

## Modules complete in this genome
- Lycopene biosynthesis, geranylgeranyl-PP => lycopene (M00097)
